L-proline degradation into L-glutamate in Staphylococcus carnosus subsp. carnosus TM300

Class: Amino-acid degradation. Proteins placed by automatic annotation (unreviewed entries).

Sub-pathway: L-glutamate from L-proline
Step 1 of 2: proline dehydrogenase (EC 1.5.5.2). Genes: Sca_1371 (B9DN28)
  L-proline + a quinone = (S)-1-pyrroline-5-carboxylate + a quinol + H(+) [RHEA:23784]
